Cellular respiration > oxidative phosphorylation > ATP synthase complex > membrane MF0 subcomplex > subunit ATP6
Panicum hallii, MapMan bin assignment (PLAZA 5.0)

Identifier: 2.4.6.1.7
Parent bin: Cellular respiration > oxidative phosphorylation > ATP synthase complex > membrane MF0 subcomplex

Genes assigned to this bin (2):
- Pahal.3G178700
- Pahal.2G280400
